ZNF75D: predicted functional interactions
Reactome functional interaction network. Organism: Homo sapiens.

- ZNF75D has a predicted functional interaction (classifier score) with SCRT1 (0.89), ZFP3 (0.89), ZFP37 (0.89), ZIM3 (0.89), ZKSCAN8 (0.90), ZNF117 (0.89), ZNF169 (0.88), ZNF182 (0.89), ZNF19 (0.89), ZNF195 (0.89), ZNF208 (0.89), ZNF213 (0.91), ZNF24 (0.89), ZNF253 (0.89), ZNF257 (0.89), ZNF263 (0.88), ZNF287 (0.89), ZNF322 (0.89), ZNF331 (0.89), ZNF337 (0.88), ZNF33A (0.91), ZNF341 (0.88), ZNF383 (0.91), ZNF391 (0.89), ZNF396 (0.89), ZNF398 (0.88), ZNF408 (0.88), ZNF436 (0.88), ZNF445 (0.89), ZNF449 (0.92), ZNF470 (0.89), ZNF483 (0.89), ZNF486 (0.88), ZNF500 (0.89), ZNF501 (0.88), ZNF510 (0.89), ZNF534 (0.89), ZNF554 (0.88), ZNF560 (0.88), ZNF564 (0.88), ZNF599 (0.88), ZNF614 (0.88), ZNF615 (0.89), ZNF621 (0.90), ZNF628 (0.89), ZNF660 (0.88), ZNF664 (0.88), ZNF669 (0.88), ZNF677 (0.89), ZNF684 (0.88), ZNF696 (0.89), ZNF697 (0.88), ZNF785 (0.88), ZNF80 (0.88), ZNF835 (0.89), ZNF90 (0.91), ZNF92 (0.89), ZSCAN2 (0.91), ZSCAN22 (0.88), ZSCAN23 (0.89), ZSCAN25 (0.89), ZSCAN30 (0.88), ZSCAN31 (0.89), ZSCAN4 (0.91).